Phenylacetate degradation in Streptomyces nodosus

Class: Aromatic compound metabolism. Proteins placed by automatic annotation (unreviewed entries).

Member: phenylacetate--CoA ligase (EC 6.2.1.30). Genes: SNOD_32820 (A0A0B5DSI3)
  2-phenylacetate + ATP + CoA = phenylacetyl-CoA + AMP + diphosphate [RHEA:20956]
